Pathway: Cholinergic synapse - Mirounga angustirostris (Northern elephant seal)
KEGG pathway mano04725
Organism: Mirounga angustirostris (Northern elephant seal) (Eukaryotes > Animals > Mammals > Carnivora)
Projected from a reference pathway through KEGG orthologs, so not all of it need apply to this organism.
Only part of this genome's gene assignments is listed here.
Class: Organismal Systems > Nervous system

Acetylcholine (ACh) is a neurotransmitter widely distributed in the central (and also peripheral, autonomic and enteric) nervous system (CNS). In the CNS, ACh facilitates many functions, such as learning, memory, attention and motor control. When released in the synaptic cleft, ACh binds to two distinct types of receptors: Ionotropic nicotinic acetylcholine receptors (nAChR) and metabotropic muscarinic acetylcholine receptors (mAChRs). The activation of nAChR by ACh leads to the rapid influx of Na+ and Ca2+ and subsequent cellular depolarization. Activation of mAChRs is relatively slow (milliseconds to seconds) and, depending on the subtypes present (M1-M5), they directly alter cellular homeostasis of phospholipase C, inositol trisphosphate, cAMP, and free calcium. In the cleft, ACh may also be hydrolyzed by acetylcholinesterase (AChE) into choline and acetate. The choline derived from ACh hydrolysis is recovered by a presynaptic high-affinity choline transporter (CHT).

Interactions and regulation (reference wiring, genes placed by orthology):
* Key: -> activation, -| inhibition, => induced expression, =| repressed expression, --- binding, -+- dissociation, ..> indirect effect, -/- lost interaction, ... state change.
* Calcium cation -> PRKCB/PRKCG/123853847 [PRKCA]
* Acetylcholine -> CHRM2; CHRM4; CHRNA7; CHRM1/CHRM3/CHRM5; CHRM5; CHRM3; CHRM1; CHRNA7 group (CHRNA7, CHRNA4, CHRNB2, CHRNA3, CHRNB4, CHRNA6)
* CHRM2 -> GNAI2 group (GNAI2, GNAI1, GNAI3, GNB1, GNB5, GNG3, GNG4, GNG7, GNG11, GNG14, GNG12, GNGT2, 123861171 [GNG11], 123839767 [GNG12])
* GNAI2 group -| CACNA1A/CACNA1B
* CHRM4 -> GNAI2 group
* CHRM1 -> GNAQ/GNA11
* GNAQ/GNA11 -> PLCB1 group (PLCB1, PLCB4, PLCB3, PLCB2)
* PLCB1 group -> D-myo-Inositol 1,4,5-trisphosphate; Diacylglycerol
* Diacylglycerol -> PRKCB/PRKCG/123853847 [PRKCA]
* D-myo-Inositol 1,4,5-trisphosphate -> ITPR1/ITPR2
* CHRM3 -> GNAQ/GNA11
* CHRM5 -> GNAQ/GNA11
* GNAI2 group -> KCNJ3; PIK3CG/PIK3R5/PIK3R6
* GNAI2 group -| ADCY1 group (ADCY1, ADCY2, ADCY3, ADCY4, ADCY5, ADCY6, ADCY7, ADCY8, ADCY9)
* PIK3CG/PIK3R5/PIK3R6 -> HRAS/KRAS/NRAS (indirect effect)
* HRAS/KRAS/NRAS -> MAP2K1 (indirect effect)
* MAP2K1 -> MAPK3/MAPK1 (phosphorylation)
* MAPK3/MAPK1 -> FOS
* ADCY1 group -> 3',5'-Cyclic AMP
* 3',5'-Cyclic AMP -> PRKACA/PRKACB
* PRKACA/PRKACB -> Sodium cation/Calcium cation
* PRKACA/PRKACB -> ADCY1 group
* PRKACA/PRKACB -> MAPK3/MAPK1 (indirect effect)
* Sodium cation/Calcium cation -> CAMK2B group (CAMK2B, CAMK2G, CAMK2D, CAMK2A, CAMK4); FYN
* FYN -> PIK3CD group (PIK3CD, PIK3CA, PIK3CB, PIK3R2, PIK3R1, PIK3R3)
* PIK3CD group -> AKT3/AKT2/AKT1 (phosphorylation)
* AKT3/AKT2/AKT1 -> BCL2
* CAMK2B group -> MAPK3/MAPK1 (indirect effect)
* MAPK3/MAPK1 -> CREB1 group (CREB1, ATF4, CREB3L2, CREB3L3, CREB3L4, CREB3, CREB3L1, CREB5) (indirect effect)
* CHRNA7 group -> JAK2
* JAK2 -> PIK3CD group

Genes:
* CHAT (123845508): choline O-acetyltransferase [K00623; EC 2.3.1.6]
* PIK3CD (123860097): phosphatidylinositol-4,5-bisphosphate 3-kinase catalytic subunit alpha/beta/delta [K00922; EC 2.7.1.153]
* PIK3CA (123863609): phosphatidylinositol-4,5-bisphosphate 3-kinase catalytic subunit alpha/beta/delta [K00922; EC 2.7.1.153]
* PIK3CB (123863778): phosphatidylinositol-4,5-bisphosphate 3-kinase catalytic subunit alpha/beta/delta [K00922; EC 2.7.1.153]
* ACHE (123844790): acetylcholinesterase [K01049; EC 3.1.1.7]
* BCL2 (123852534): apoptosis regulator Bcl-2 [K02161]
* PIK3R2 (123833933): phosphoinositide-3-kinase regulatory subunit alpha/beta/delta [K02649]
* PIK3R1 (123858722): phosphoinositide-3-kinase regulatory subunit alpha/beta/delta [K02649]
* PIK3R3 (123859654): phosphoinositide-3-kinase regulatory subunit alpha/beta/delta [K02649]
* 123853847: classical protein kinase C alpha type [K02677; EC 2.7.11.13]
* HRAS (123856809): GTPase HRas [K02833]
* CHRM1 (123856356): muscarinic acetylcholine receptor M1 [K04129]
* CHRM2 (123835911): muscarinic acetylcholine receptor M2 [K04130]
* CHRM3 (123846389): muscarinic acetylcholine receptor M3 [K04131]
* CHRM4 (123856431): muscarinic acetylcholine receptor M4 [K04132]
* CHRM5 (123861376): muscarinic acetylcholine receptor M5 [K04133]
* CACNA1A (123834035): voltage-dependent calcium channel P/Q type alpha-1A [K04344]
* PRKACA (123834019): protein kinase A [K04345; EC 2.7.11.11]
* PRKACB (123859456): protein kinase A [K04345; EC 2.7.11.11]
* GNG14 (123834064): guanine nucleotide-binding protein G(I)/G(S)/G(O) subunit gamma-12 [K04347]
* 123839767: guanine nucleotide-binding protein G(I)/G(S)/G(O) subunit gamma-12 [K04347]
* GNG12 (123859502): guanine nucleotide-binding protein G(I)/G(S)/G(O) subunit gamma-12 [K04347]
* MAP2K1 (123861074): mitogen-activated protein kinase kinase 1 [K04368; EC 2.7.12.2]
* MAPK3 (123844599): mitogen-activated protein kinase 1/3 [K04371; EC 2.7.11.24]
* MAPK1 (123852845): mitogen-activated protein kinase 1/3 [K04371; EC 2.7.11.24]
* ATF4 (123843233): cyclic AMP-dependent transcription factor ATF-4 [K04374]
* FOS (123861800): proto-oncogene protein c-fos [K04379]
* JAK2 (123849510): Janus kinase 2 [K04447; EC 2.7.10.2]
* AKT3 (123846295): RAC serine/threonine-protein kinase [K04456; EC 2.7.11.1]
* AKT2 (123855664): RAC serine/threonine-protein kinase [K04456; EC 2.7.11.1]
* AKT1 (123861962): RAC serine/threonine-protein kinase [K04456; EC 2.7.11.1]
* CAMK2B (123835770): calcium/calmodulin-dependent protein kinase (CaM kinase) II [K04515; EC 2.7.11.17]
* CAMK2G (123846557): calcium/calmodulin-dependent protein kinase (CaM kinase) II [K04515; EC 2.7.11.17]
* CAMK2D (123848304): calcium/calmodulin-dependent protein kinase (CaM kinase) II [K04515; EC 2.7.11.17]
* CAMK2A (123863362): calcium/calmodulin-dependent protein kinase (CaM kinase) II [K04515; EC 2.7.11.17]
* GNB1 (123860159): guanine nucleotide-binding protein G(I)/G(S)/G(T) subunit beta-1 [K04536]
* GNB5 (123861200): guanine nucleotide-binding protein subunit beta-5 [K04539]
* GNG3 (123857060): guanine nucleotide-binding protein G(I)/G(S)/G(O) subunit gamma-3 [K04540]
* GNG4 (123845442): guanine nucleotide-binding protein G(I)/G(S)/G(O) subunit gamma-4 [K04541]
* GNG7 (123834280): guanine nucleotide-binding protein G(I)/G(S)/G(O) subunit gamma-7 [K04543]
* GNG11 (123835566): guanine nucleotide-binding protein G(I)/G(S)/G(O) subunit gamma-11 [K04546]
* 123861171: guanine nucleotide-binding protein G(I)/G(S)/G(O) subunit gamma-11 [K04546]
* GNGT2 (123854099): guanine nucleotide-binding protein G(I)/G(S)/G(O) subunit gamma-T2 [K04549]
* GNAI2 (123833777): guanine nucleotide-binding protein G(i) subunit alpha [K04630]
* GNAI1 (123835637): guanine nucleotide-binding protein G(i) subunit alpha [K04630]
* GNAI3 (123859290): guanine nucleotide-binding protein G(i) subunit alpha [K04630]
* GNAQ (123849583): guanine nucleotide-binding protein G(q) subunit alpha [K04634]
* GNA11 (123834266): guanine nucleotide-binding protein subunit alpha-11 [K04635]
* CHRNA3 (123862240): nicotinic acetylcholine receptor alpha-3 [K04805]
* CHRNA4 (123850666): nicotinic acetylcholine receptor alpha-4 [K04806]
* CHRNA6 (123847423): nicotinic acetylcholine receptor alpha-6 [K04808]
* CHRNA7 (123862275): nicotinic acetylcholine receptor alpha-7 [K04809]
* CHRNB2 (123845257): nicotinic acetylcholine receptor beta-2 [K04813]
* CHRNB4 (123862014): nicotinic acetylcholine receptor beta-4 [K04815]
* CACNA1B (123850199): voltage-dependent calcium channel N type alpha-1B [K04849]
* CACNA1C (123844091): voltage-dependent calcium channel L type alpha-1C [K04850]
* CACNA1D (123833708): voltage-dependent calcium channel L type alpha-1D [K04851]
* CACNA1F (123855595): voltage-dependent calcium channel L type alpha-1F [K04853]
* CACNA1S (123846042): voltage-dependent calcium channel L type alpha-1S [K04857]
* KCNQ1 (123856846): potassium voltage-gated channel KQT-like subfamily member 1 [K04926]
* KCNQ2 (123850667): potassium voltage-gated channel KQT-like subfamily member 2 [K04927]
* KCNQ4 (123859740): potassium voltage-gated channel KQT-like subfamily member 4 [K04929]
* ITPR1 (123833609): inositol 1,4,5-triphosphate receptor type 1 [K04958]
* ITPR2 (123839778): inositol 1,4,5-triphosphate receptor type 2 [K04959]
* KCNJ2 (123853825): potassium inwardly-rectifying channel subfamily J member 2 [K04996]
* KCNJ3 (123839396): potassium inwardly-rectifying channel subfamily J member 3 [K04997]
* KCNJ12 (123854433): potassium inwardly-rectifying channel subfamily J member 12/18 [K05005]
* KCNJ14 (123855825): potassium inwardly-rectifying channel subfamily J member 14 [K05007]
* FYN (123836361): tyrosine-protein kinase Fyn [K05703; EC 2.7.10.2]
* PLCB1 (123851558): phosphatidylinositol phospholipase C, beta [K05858; EC 3.1.4.11]
* PLCB4 (123852066): phosphatidylinositol phospholipase C, beta [K05858; EC 3.1.4.11]
* PLCB3 (123857013): phosphatidylinositol phospholipase C, beta [K05858; EC 3.1.4.11]
* PLCB2 (123861347): phosphatidylinositol phospholipase C, beta [K05858; EC 3.1.4.11]
* CAMK4 (123861067): calcium/calmodulin-dependent protein kinase IV [K05869; EC 2.7.11.17]
* CREB1 (123838912): cyclic AMP-responsive element-binding protein 1 [K05870]
* KRAS (123840607): GTPase KRas [K07827]
* NRAS (123859231): GTPase NRas [K07828]
* ADCY1 (123835862): adenylate cyclase 1 [K08041; EC 4.6.1.1]
* ADCY2 (123834570): adenylate cyclase 2 [K08042; EC 4.6.1.1]
* ADCY3 (123850878): adenylate cyclase 3 [K08043; EC 4.6.1.1]
* ADCY4 (123861481): adenylate cyclase 4 [K08044; EC 4.6.1.1]
* ADCY5 (123863452): adenylate cyclase 5 [K08045; EC 4.6.1.1]
* ADCY6 (123843792): adenylate cyclase 6 [K08046; EC 4.6.1.1]
* ADCY7 (123840337): adenylate cyclase 7 [K08047; EC 4.6.1.1]
* ADCY8 (123860478): adenylate cyclase 8 [K08048; EC 4.6.1.1]
* ADCY9 (123840677): adenylate cyclase 9 [K08049; EC 4.6.1.1]
* CREB5 (123835448): cyclic AMP-responsive element-binding protein 5 [K09047]
* CREB3L2 (123835261): cyclic AMP-responsive element-binding protein 3 [K09048]
* CREB3L3 (123841578): cyclic AMP-responsive element-binding protein 3 [K09048]
* CREB3L4 (123845724): cyclic AMP-responsive element-binding protein 3 [K09048]
* CREB3 (123849771): cyclic AMP-responsive element-binding protein 3 [K09048]
* CREB3L1 (123857190): cyclic AMP-responsive element-binding protein 3 [K09048]
* SLC5A7 (123852045): high affinity choline transporter 1 [K14387]
* SLC18A3 (123845507): MFS transporter, DHA1 family, solute carrier family 18 (vesicular acetylcholine transporter), member A3 [K14636]
* PRKCB (123844559): classical protein kinase C beta type [K19662; EC 2.7.11.13]
* PRKCG (123855104): classical protein kinase C gamma type [K19663; EC 2.7.11.13]
* PIK3CG (123835686): phosphatidylinositol-4,5-bisphosphate 3-kinase catalytic subunit gamma [K21289; EC 2.7.1.153]
* PIK3R5 (123854529): phosphoinositide-3-kinase regulatory subunit 5/6 [K21290]
* PIK3R6 (123854530): phosphoinositide-3-kinase regulatory subunit 5/6 [K21290]
